A KEGG organism pathway
Organism: Aeromonas hydrophila MX16A (Prokaryotes > Bacteria > other Gammaproteobacteria > Aeromonas)
The steps and any description are KEGG's general ones. This genome's genes are matched to them by orthology.

Reaction sequence 1 (genes listed for only part of it):
(1) L-Aspartate => 4-Phospho-L-aspartate. ATP + L-Aspartate <=> ADP + 4-Phospho-L-aspartate (R00480, EC 2.7.2.4). Catalysed by aspartate kinase: BOQ57_13165, BOQ57_19405; bifunctional aspartokinase / homoserine dehydrogenase 1: BOQ57_15475; bifunctional aspartokinase / homoserine dehydrogenase 2: BOQ57_02860.
(2) 4-Phospho-L-aspartate => L-Aspartate 4-semialdehyde. L-Aspartate 4-semialdehyde + Orthophosphate + NADP+ <=> 4-Phospho-L-aspartate + NADPH + H+ (R02291, EC 1.2.1.11). Catalysed by aspartate-semialdehyde dehydrogenase: BOQ57_09805, BOQ57_13735.
(3) L-Aspartate 4-semialdehyde <=> L-Homoserine. L-Homoserine + NAD+ <=> L-Aspartate 4-semialdehyde + NADH + H+ (R01773, EC 1.1.1.3). Catalysed by bifunctional aspartokinase / homoserine dehydrogenase 1: BOQ57_15475; bifunctional aspartokinase / homoserine dehydrogenase 2: BOQ57_02860. Alternatively: L-Homoserine + NADP+ <=> L-Aspartate 4-semialdehyde + NADPH + H+ (R01775, EC 1.1.1.3). Catalysed by bifunctional aspartokinase / homoserine dehydrogenase 1: BOQ57_15475; bifunctional aspartokinase / homoserine dehydrogenase 2: BOQ57_02860.
(4) L-Homoserine <=> O-Succinyl-L-homoserine. Succinyl-CoA + L-Homoserine <=> CoA + O-Succinyl-L-homoserine (R01777, EC 2.3.1.46). Catalysed by homoserine O-succinyltransferase/O-acetyltransferase: BOQ57_02370.
(5) O-Succinyl-L-homoserine => L-Cystathionine. O-Succinyl-L-homoserine + L-Cysteine <=> L-Cystathionine + Succinate (R03260, EC 2.5.1.48). Catalysed by cystathionine gamma-synthase: BOQ57_02855.
(6) From the product of step 3: L-Homoserine => O-Phospho-L-homoserine. ATP + L-Homoserine <=> ADP + O-Phospho-L-homoserine (R01771, EC 2.7.1.39). Catalysed by homoserine kinase: BOQ57_15470.
(7) O-Phospho-L-homoserine => L-Cystathionine. Reaction R13363. No gene is listed for this step.
(8) L-Cystathionine => L-Homocysteine. L-Cystathionine + H2O <=> L-Homocysteine + Ammonia + Pyruvate (R01286, EC 4.4.1.13). Catalysed by cysteine-S-conjugate beta-lyase: BOQ57_06980, BOQ57_15930.
(9) L-Homocysteine => L-Methionine. 5-Methyltetrahydrofolate + L-Homocysteine <=> Tetrahydrofolate + L-Methionine (R00946, EC 2.1.1.13). Catalysed by 5-methyltetrahydrofolate--homocysteine methyltransferase: BOQ57_02070. Alternatively: 5-Methyltetrahydropteroyltri-L-glutamate + L-Homocysteine <=> Tetrahydropteroyltri-L-glutamate + L-Methionine (R04405, EC 2.1.1.14). Catalysed by 5-methyltetrahydropteroyltriglutamate--homocysteine methyltransferase: BOQ57_09860.

Reaction sequence 2:
(1) L-Serine <=> O-Acetyl-L-serine. L-Serine + Acetyl-CoA <=> O-Acetyl-L-serine + CoA (R00586, EC 2.3.1.30). Catalysed by serine O-acetyltransferase: BOQ57_00820.
(2) O-Acetyl-L-serine + Hydrogen sulfide => L-Cysteine. O-Acetyl-L-serine + Hydrogen sulfide <=> L-Cysteine + Acetate (R00897, EC 2.5.1.47). Catalysed by cysteine synthase: BOQ57_15570.

Reaction sequence 3 (genes listed for only part of it):
(1) L-Methionine => S-Adenosyl-L-methionine. Orthophosphate + Diphosphate + S-Adenosyl-L-methionine <=> ATP + L-Methionine + H2O (R00177, EC 2.5.1.6). Catalysed by S-adenosylmethionine synthetase: BOQ57_16000.
(2) S-Adenosyl-L-methionine => S-Adenosyl-L-homocysteine. Reaction R10404. No gene is listed for this step.
(3) S-Adenosyl-L-homocysteine => S-Ribosyl-L-homocysteine. S-Adenosyl-L-homocysteine + H2O <=> S-Ribosyl-L-homocysteine + Adenine (R00194, EC 3.2.2.9). Catalysed by adenosylhomocysteine nucleosidase: BOQ57_04725, BOQ57_08355.
(4) S-Ribosyl-L-homocysteine => L-Homocysteine. S-Ribosyl-L-homocysteine <=> (S)-4,5-Dihydroxypentane-2,3-dione + L-Homocysteine (R01291, EC 4.4.1.21). Catalysed by S-ribosylhomocysteine lyase: BOQ57_03435.
(5) L-Homocysteine => L-Cystathionine. Reaction R10305. No gene is listed for this step.
(6) L-Cystathionine <=> L-Cysteine. Reaction R01001. No gene is listed for this step.

Further reactions:
  S-Adenosylmethioninamine => 5'-Methylthioadenosine. S-Adenosylmethioninamine + Putrescine <=> 5'-Methylthioadenosine + Spermidine (R01920, EC 2.5.1.16). Catalysed by spermidine synthase: BOQ57_01300.
  5'-Methylthioadenosine => 5-Methylthio-D-ribose. 5'-Methylthioadenosine + H2O <=> Adenine + 5-Methylthio-D-ribose (R01401, EC 3.2.2.9). Catalysed by adenosylhomocysteine nucleosidase: BOQ57_04725, BOQ57_08355.
  5'-Methylthioadenosine => S-Methyl-5-thio-D-ribose 1-phosphate. 5'-Methylthioadenosine + Orthophosphate <=> Adenine + S-Methyl-5-thio-D-ribose 1-phosphate (R01402, EC 2.4.2.28). Catalysed by purine-nucleoside/S-methyl-5'-thioadenosine phosphorylase / adenosine deaminase: BOQ57_21205.
  4-Methylthio-2-oxobutanoic acid => L-Methionine. 4-Methylthio-2-oxobutanoic acid + L-Glutamate <=> L-Methionine + 2-Oxoglutarate (R07396, EC 2.6.1.57). Catalysed by aromatic-amino-acid transaminase: BOQ57_03040.
  S-Adenosyl-L-homocysteine => L-Homocysteine. S-Adenosyl-L-homocysteine + H2O <=> Adenosine + L-Homocysteine (R00192, EC 3.13.2.1). Catalysed by adenosylhomocysteinase: BOQ57_07795.
  L-Methionine => Methanethiol. L-Methionine + H2O <=> Methanethiol + Ammonia + 2-Oxobutanoate (R00654, EC 4.4.1.11). Catalysed by methionine-gamma-lyase: BOQ57_09815.
  Methanethiol => L-Methionine. O-Acetyl-L-homoserine + Methanethiol <=> L-Methionine + Acetate (R00651, EC 2.5.1.49). Catalysed by O-acetylhomoserine (thiol)-lyase: BOQ57_02455.
  L-Homoserine => O-Acetyl-L-homoserine. Acetyl-CoA + L-Homoserine <=> CoA + O-Acetyl-L-homoserine (R01776, EC 2.3.1.31). Catalysed by homoserine O-succinyltransferase/O-acetyltransferase: BOQ57_02370.
  O-Acetyl-L-homoserine => L-Homocysteine. O-Acetyl-L-homoserine + Hydrogen sulfide <=> L-Homocysteine + Acetate (R01287, EC 2.5.1.49). Catalysed by O-acetylhomoserine (thiol)-lyase: BOQ57_02455.
  O-Acetyl-L-homoserine => L-Homocysteine. O-Acetyl-L-homoserine + Thiosulfate + Thioredoxin + H+ <=> L-Homocysteine + Sulfite + Thioredoxin disulfide + Acetate (R02026). Catalysed by cystathionine gamma-synthase: BOQ57_02855; O-acetylhomoserine (thiol)-lyase: BOQ57_02455.
  O-Acetyl-L-homoserine => L-Cystathionine. O-Acetyl-L-homoserine + L-Cysteine <=> L-Cystathionine + Acetate (R03217, EC 2.5.1.48). Catalysed by cystathionine gamma-synthase: BOQ57_02855.
  O-Succinyl-L-homoserine => 2-Oxobutanoate. O-Succinyl-L-homoserine + H2O <=> 2-Oxobutanoate + Succinate + Ammonia (R00999, EC 2.5.1.48). Catalysed by cystathionine gamma-synthase: BOQ57_02855.
  2-Oxobutanoate <=> (S)-2-Aminobutanoate. (S)-2-Aminobutanoate + 2-Oxoglutarate <=> 2-Oxobutanoate + L-Glutamate (R10991, EC 2.6.1.42). Catalysed by branched-chain amino acid aminotransferase: BOQ57_21695.
  (S)-2-Aminobutanoate => gamma-L-Glutamyl-L-2-aminobutyrate. ATP + L-Glutamate + (S)-2-Aminobutanoate <=> ADP + Orthophosphate + gamma-L-Glutamyl-L-2-aminobutyrate (R10993, EC 6.3.2.2). Catalysed by glutamate---cysteine ligase: BOQ57_03530.
  O-Succinyl-L-homoserine => L-Homocysteine. O-Succinyl-L-homoserine + Hydrogen sulfide <=> L-Homocysteine + Succinate (R01288, EC 2.5.1.48). Catalysed by cystathionine gamma-synthase: BOQ57_02855.
  L-Cysteine <=> Pyruvate. L-Cysteine + H2O <=> Hydrogen sulfide + Pyruvate + Ammonia (R00782, EC 4.4.1.13). Catalysed by cysteine-S-conjugate beta-lyase: BOQ57_06980, BOQ57_15930.
  3-Sulfino-L-alanine => 3-Sulfinylpyruvate. 3-Sulfino-L-alanine + 2-Oxoglutarate <=> 3-Sulfinylpyruvate + L-Glutamate (R02619, EC 2.6.1.1). Catalysed by aspartate aminotransferase: BOQ57_14290.
  L-Cysteine <=> Mercaptopyruvate. L-Cysteine + 2-Oxoglutarate <=> Mercaptopyruvate + Glutamate (R00896, EC 2.6.1.1). Catalysed by aspartate aminotransferase: BOQ57_14290.
  L-Cysteate <=> 3-Sulfopyruvate. L-Cysteate + 2-Oxoglutarate <=> 3-Sulfopyruvate + L-Glutamate (R02433, EC 2.6.1.1). Catalysed by aspartate aminotransferase: BOQ57_14290.
  L-Cysteine <=> D-Cysteine (R00903, EC 5.1.1.10). Catalysed by amino-acid racemase: BOQ57_18740; amino-acid racemase: BOQ57_13355.
  L-Cystine => Thiocysteine. L-Cystine + H2O <=> Pyruvate + Ammonia + Thiocysteine (R02408, EC 4.4.1.13). Catalysed by cysteine-S-conjugate beta-lyase: BOQ57_06980, BOQ57_15930.
  L-Serine => Dehydroalanine. L-Serine <=> Dehydroalanine + H2O (R00590, EC 4.3.1.17). Catalysed by L-serine dehydratase: BOQ57_11950, BOQ57_11960.
  O-Phospho-L-serine <=> 3-Phosphonooxypyruvate. O-Phospho-L-serine + 2-Oxoglutarate <=> 3-Phosphonooxypyruvate + L-Glutamate (R04173, EC 2.6.1.52). Catalysed by phosphoserine aminotransferase: BOQ57_12600.
  3-Phosphonooxypyruvate <=> 3-Phospho-D-glycerate. 3-Phospho-D-glycerate + NAD+ <=> 3-Phosphonooxypyruvate + NADH + H+ (R01513, EC 1.1.1.95). Catalysed by D-3-phosphoglycerate dehydrogenase / 2-oxoglutarate reductase: BOQ57_14030, BOQ57_17170.
  O-Phospho-L-serine => L-Cysteine. O-Phospho-L-serine + Hydrogen sulfide <=> L-Cysteine + Orthophosphate (R07274, EC 2.5.1.47). Catalysed by cysteine synthase: BOQ57_15570.
  O-Acetyl-L-serine => S-Sulfo-L-cysteine. O-Acetyl-L-serine + Thiosulfate <=> S-Sulfo-L-cysteine + Acetate (R03132, EC 2.5.1.144). Catalysed by S-sulfo-L-cysteine synthase (O-acetyl-L-serine-dependent): BOQ57_07275.
  L-Methionine S-oxide => L-Methionine. L-Methionine + Thioredoxin disulfide + H2O <=> L-Methionine S-oxide + Thioredoxin (R02025, EC 1.8.4.14). Catalysed by L-methionine (R)-S-oxide reductase: BOQ57_10800.
  (2R)-3-Sulfolactate <=> 3-Sulfopyruvate. (2R)-3-Sulfolactate + NAD+ <=> 3-Sulfopyruvate + NADH + H+ (R07136, EC 1.1.1.37). Catalysed by malate dehydrogenase: BOQ57_03220.

The pathway described above: Cysteine and methionine metabolism - Aeromonas hydrophila MX16A
KEGG pathway aaj00270
Class: Metabolism > Amino acid metabolism

Modules complete in this genome:
  Cysteine biosynthesis, serine => cysteine (M00021)
  Methionine biosynthesis, aspartate => homoserine => methionine (M00017)
